Biotin biosynthesis in Bizionia argentinensis JUB59

Class: Cofactor biosynthesis. Proteins placed by automatic annotation (unreviewed entries).

Sub-pathway: biotin from 7,8-diaminononanoate
Step 2 of 2: biotin synthase (EC 2.8.1.6). Genes: bioB (BZARG_2551, G2EGT4)
  (4R,5S)-dethiobiotin + (sulfur carrier)-SH + 2 reduced [2Fe-2S]-[ferredoxin] + 2 S-adenosyl-L-methionine = (sulfur carrier)-H + biotin + 2 5'-deoxyadenosine + 2 L-methionine + 2 oxidized [2Fe-2S]-[ferredoxin] [RHEA:22060]
